MapMan bin: Cell wall organisation > hemicellulose > mixed-linked glucan > D-glucan synthase (CSLH)
Species: Digitaria exilis
Database: MapMan bin assignment (PLAZA 5.0)
Identifier: 21.2.4.2
Parent bin: Cell wall organisation > hemicellulose > mixed-linked glucan

Genes assigned to this bin (3):
- Dexi1B01G0022030
- Dexi7A01G0006480
- Dexi7B01G0007410
